# Nucleotide metabolism > purines > extracellular ATP > adenosine proton symporter (ENT3)

Organism: Oryza sativa Kitaake
Source: MapMan bin assignment (PLAZA 5.0)

Genes assigned to this bin (3):
- OsKitaake07g186700
- OsKitaake07g186800
- OsKitaake07g186900

Identifier: 6.1.6.3
Parent bin: Nucleotide metabolism > purines > extracellular ATP
